Lysine biosynthesis - Staphylococcus sp. AntiMn-1
KEGG pathway stap00300
Organism: Staphylococcus sp. AntiMn-1 (Prokaryotes > Bacteria > Bacilli > Staphylococcus)
Genes are placed on KEGG's reference pathway by orthology. The organism may not use every step.
Only part of this genome's gene assignments is listed here.
Class: Metabolism > Amino acid metabolism

Lysine biosynthesis, acetyl-DAP pathway, aspartate => lysine (module M00525, partly present):
Step 1: L-Aspartate => 4-Phospho-L-aspartate. ATP + L-Aspartate <=> ADP + 4-Phospho-L-aspartate (R00480, EC 2.7.2.4). Catalysed by aspartate kinase: AOB58_541, AOB58_613.
Step 2: 4-Phospho-L-aspartate => L-Aspartate 4-semialdehyde. L-Aspartate 4-semialdehyde + Orthophosphate + NADP+ <=> 4-Phospho-L-aspartate + NADPH + H+ (R02291, EC 1.2.1.11). Catalysed by aspartate-semialdehyde dehydrogenase: AOB58_540.
Step 3: L-Aspartate 4-semialdehyde => (2S,4S)-4-Hydroxy-2,3,4,5-tetrahydrodipicolinate. L-Aspartate 4-semialdehyde + Pyruvate <=> (2S,4S)-4-Hydroxy-2,3,4,5-tetrahydrodipicolinate + H2O (R10147, EC 4.3.3.7). Catalysed by 4-hydroxy-tetrahydrodipicolinate synthase: AOB58_539.
Step 4: (2S,4S)-4-Hydroxy-2,3,4,5-tetrahydrodipicolinate => 2,3,4,5-Tetrahydrodipicolinate. 2,3,4,5-Tetrahydrodipicolinate + NAD+ + H2O <=> (2S,4S)-4-Hydroxy-2,3,4,5-tetrahydrodipicolinate + NADH + H+ (R04198, EC 1.17.1.8). Catalysed by 4-hydroxy-tetrahydrodipicolinate reductase: AOB58_538. Alternatively: 2,3,4,5-Tetrahydrodipicolinate + NADP+ + H2O <=> (2S,4S)-4-Hydroxy-2,3,4,5-tetrahydrodipicolinate + NADPH + H+ (R04199, EC 1.17.1.8). Catalysed by 4-hydroxy-tetrahydrodipicolinate reductase: AOB58_538.
Step 5: 2,3,4,5-Tetrahydrodipicolinate => N-Acetyl-L-2-amino-6-oxopimelate. 2,3,4,5-Tetrahydrodipicolinate + Acetyl-CoA + H2O <=> N-Acetyl-L-2-amino-6-oxopimelate + CoA (R04364, EC 2.3.1.89). Catalysed by tetrahydrodipicolinate N-acetyltransferase: AOB58_537.
Step 6: N-Acetyl-L-2-amino-6-oxopimelate => N6-Acetyl-LL-2,6-diaminoheptanedioate. N6-Acetyl-LL-2,6-diaminoheptanedioate + 2-Oxoglutarate <=> N-Acetyl-L-2-amino-6-oxopimelate + L-Glutamate (R04467, EC 2.6.1.-). Catalysed by aminotransferase: AOB58_954.
Step 7: N6-Acetyl-LL-2,6-diaminoheptanedioate <=> LL-2,6-Diaminoheptanedioate. Reaction R02733.
Step 8: LL-2,6-Diaminoheptanedioate <=> meso-2,6-Diaminoheptanedioate. Reaction R02735.
Step 9: meso-2,6-Diaminoheptanedioate => L-Lysine. meso-2,6-Diaminoheptanedioate <=> L-Lysine + CO2 (R00451, EC 4.1.1.20). Catalysed by diaminopimelate decarboxylase: AOB58_534.

Further reactions:
  meso-2,6-Diaminoheptanedioate => UDP-N-acetylmuramoyl-L-alanyl-gamma-D-glutamyl-meso-2,6-diaminopimelate. ATP + UDP-N-acetylmuramoyl-L-alanyl-D-glutamate + meso-2,6-Diaminoheptanedioate <=> ADP + Orthophosphate + UDP-N-acetylmuramoyl-L-alanyl-gamma-D-glutamyl-meso-2,6-diaminopimelate (R02788, EC 6.3.2.13). Catalysed by UDP-N-acetylmuramoyl-L-alanyl-D-glutamate--2,6-diaminopimelate ligase: AOB58_1588.
  UDP-N-acetylmuramoyl-L-alanyl-gamma-D-glutamyl-meso-2,6-diaminopimelate => UDP-N-acetylmuramoyl-L-alanyl-D-glutamyl-6-carboxy-L-lysyl-D-alanyl-D-alanine. ATP + UDP-N-acetylmuramoyl-L-alanyl-gamma-D-glutamyl-meso-2,6-diaminopimelate + D-Alanyl-D-alanine <=> ADP + Orthophosphate + UDP-N-acetylmuramoyl-L-alanyl-D-glutamyl-6-carboxy-L-lysyl-D-alanyl-D-alanine (R04617, EC 6.3.2.10). Catalysed by UDP-N-acetylmuramoyl-tripeptide--D-alanyl-D-alanine ligase: AOB58_2664.
  L-Homoserine <=> L-Aspartate 4-semialdehyde. L-Homoserine + NAD+ <=> L-Aspartate 4-semialdehyde + NADH + H+ (R01773, EC 1.1.1.3). Catalysed by homoserine dehydrogenase: AOB58_612.
  L-Homoserine <=> L-Aspartate 4-semialdehyde. L-Homoserine + NADP+ <=> L-Aspartate 4-semialdehyde + NADPH + H+ (R01775, EC 1.1.1.3). Catalysed by homoserine dehydrogenase: AOB58_612.
